Organism: Ferrimicrobium acidiphilum DSM 19497. Proteins placed by automatic annotation (unreviewed entries).

Member: cytochrome-c oxidase (EC 7.1.1.9). Genes: ctaD1 (FEAC_07110, A0A0D8FWS3)
  4 Fe(II)-[cytochrome c] + O2 + 8 H(+)(in) = 4 Fe(III)-[cytochrome c] + 2 H2O + 4 H(+)(out) [RHEA:11436]

Pathway: oxidative phosphorylation (energy metabolism) in Ferrimicrobium acidiphilum DSM 19497.
